L-cysteine biosynthesis in Suttonella indologenes

Class: Amino-acid biosynthesis. Proteins placed by automatic annotation (unreviewed entries).

Sub-pathway: L-cysteine from L-serine
Step 2 of 2: cysteine synthase (EC 2.5.1.47). Genes: cysK (NCTC10717_00461, A0A380MLH6)
  O-acetyl-L-serine + hydrogen sulfide = L-cysteine + acetate [RHEA:14829]
